Glycine cleavage in endosymbiont of Bathymodiolus septemdierum Myojin knoll

Genome GCF_001547755.1 (Gammaproteobacteria); 5 of 5 orthologous groups present.

- GcvP1, Glycine cleavage system protein P (pyridoxal-binding), N-terminal domain (COG0403; EC 1.4.4.2): BSEPE_RS06010 (WP_066045127.1, 934 aa)
  N(6)-[(R)-lipoyl]-L-lysyl-[glycine-cleavage complex H protein] + glycine + H(+) = N(6)-[(R)-S(8)-aminomethyldihydrolipoyl]-L-lysyl-[glycine-cleavage complex H protein] + CO2
- GcvP2, Glycine cleavage system protein P (pyridoxal-binding), C-terminal domain (COG1003; EC 1.4.4.2): BSEPE_RS06010 (WP_066045127.1, 934 aa)
  N(6)-[(R)-lipoyl]-L-lysyl-[glycine-cleavage complex H protein] + glycine + H(+) = N(6)-[(R)-S(8)-aminomethyldihydrolipoyl]-L-lysyl-[glycine-cleavage complex H protein] + CO2
- GcvT, Glycine cleavage system protein T (aminomethyltransferase) (COG0404; EC 2.1.2.10): BSEPE_RS06600 (WP_066045337.1, 359 aa)
  N(6)-[(R)-S(8)-aminomethyldihydrolipoyl]-L-lysyl-[protein] + (6S)-5,6,7,8-tetrahydrofolate = N(6)-[(R)-dihydrolipoyl]-L-lysyl-[protein] + (6R)-5,10-methylene-5,6,7,8-tetrahydrofolate + NH4(+)
- GcvH, Glycine cleavage system protein H (lipoate-binding) (COG0509): BSEPE_RS06595 (WP_066045335.1, 124 aa)
- Lpd, Dihydrolipoyl dehydrogenase (COG1249; EC 1.8.1.4): BSEPE_RS00870 (WP_066042678.1, 467 aa), BSEPE_RS02090 (WP_066043481.1, 443 aa)
  N(6)-[(R)-dihydrolipoyl]-L-lysyl-[protein] + NAD(+) = N(6)-[(R)-lipoyl]-L-lysyl-[protein] + NADH + H(+)
